Pathway: Sulfur relay system - Mycobacterium kubicae
KEGG pathway mku04122
Organism: Mycobacterium kubicae (Prokaryotes > Bacteria > Actinomycetota > Mycobacterium)
The steps and any description are KEGG's general ones. This genome's genes are matched to them by orthology.
Class: Genetic Information Processing > Folding, sorting and degradation

Ubiquitin and ubiquitin-like proteins (Ubls) are signalling messengers that control many cellular functions, such as cell proliferation, apoptosis, and DNA repair. It is suggested that Ub-protein modification evolved from prokaryotic sulfurtransfer systems. Molybdenum cofactor (Moco) and thiamin are sulfur-containing cofactors whose biosynthesis includes a key sulfur transfer step that uses unique sulfur carrier proteins, MoaD and ThiS. Ubiquitin, MoaD, and ThiS are all structurally related proteins whose C-termini are activated through adenylation by homologous E1-like enzymes. s2T biosynthesis may share similar chemistry with Moco and thiamin synthesis. In Saccharomyces cerevisiae, Urm1 and Uba4 function as part of a ubl protein conjugation system, though they have sequence homology to bacterial sulfur-transfer enzymes and the ability to function in sulfur transfer.

Interactions and regulation (reference wiring, genes placed by orthology)
Key: -> activation, -| inhibition, => induced expression, =| repressed expression, --- binding, -+- dissociation, ..> indirect effect, -/- lost interaction, ... state change.
I2456_08590 [iscS] -> I2456_06335 [TST]/I2456_16280 [TST]/I2456_24800 [TST]
I2456_19220 [moaD]/I2456_22185 [moaD] --- moeZ
I2456_19220 [moaD]/I2456_22185 [moaD] -> I2456_22195 [MOCS2B]
I2456_08590 [iscS] -> moeZ

Genes
I2456_08590: cysteine desulfurase [K04487; EC 2.8.1.7]
I2456_06335: sulfurtransferase [K01011; EC 2.8.1.1, 2.8.1.2]
I2456_16280: sulfurtransferase [K01011; EC 2.8.1.1, 2.8.1.2]
I2456_24800: sulfurtransferase [K01011; EC 2.8.1.1, 2.8.1.2]
mnmA (I2456_08595): tRNA 2-thiouridine(34) synthase MnmA [K00566; EC 2.8.1.13]
I2456_22195: molybdenum cofactor biosynthesis protein MoaE [K03635; EC 2.8.1.12]
moaA (I2456_22180): GTP 3',8-cyclase MoaA [K03639; EC 4.1.99.22]
I2456_19220: MoaD/ThiS family protein [K03636]
I2456_22185: MoaD/ThiS family protein [K03636]
moeZ (I2456_06890): adenylyltransferase/sulfurtransferase MoeZ [K21147; EC 2.7.7.80, 2.7.7.-, 2.8.1.11, 2.8.1.-]
moaC (I2456_22205): cyclic pyranopterin monophosphate synthase MoaC [K03637; EC 4.6.1.17]
thiS (I2456_03715): sulfur carrier protein ThiS [K03154]
I2456_19225: M67 family metallopeptidase [K21140; EC 3.13.1.6]
